# Motor proteins - Vulpes lagopus (Arctic fox)
KEGG pathway vlg04814
Organism: Vulpes lagopus (Arctic fox) (Eukaryotes > Animals > Mammals > Carnivora)
Genes are placed on KEGG's reference pathway by orthology. The organism may not use every step.
Class: Cellular Processes > Cell motility

## Genes
- DCTN1 (121490571): dynactin subunit 1 isoform X1 [K04648]
- ACTG1 (121473578): actin, cytoplasmic 2 [K05692]
- 121477556: actin, cytoplasmic 2-like [K05692]
- 121483270: actin, cytoplasmic 1 [K05692]
- ACTB (121487542): actin, cytoplasmic 1 [K05692]
- MYL1 (121480729): myosin light chain 1/3, skeletal muscle isoform isoform X1 [K05738]
- TNNC1 (121494213): troponin C, slow skeletal and cardiac muscles [K05865]
- 121472874: tubulin alpha-8 chain [K07374]
- 121475457: tubulin alpha-3 chain-like [K07374]
- 121475654: tubulin alpha-3 chain [K07374]
- TUBA1B (121480223): tubulin alpha-1B chain isoform X1 [K07374]
- TUBA1A (121480224): tubulin alpha-1A chain [K07374]
- 121480225: tubulin alpha-1C chain [K07374]
- TUBA8 (121480316): tubulin alpha-8 chain [K07374]
- 121480622: tubulin alpha-1B chain-like [K07374]
- TUBA4A (121480623): tubulin alpha-4A chain [K07374]
- 121493286: LOW QUALITY PROTEIN: tubulin alpha chain-like [K07374]
- 121497356: tubulin alpha-1C chain-like [K07374]
- TUBAL3 (121497374): tubulin alpha chain-like 3 [K07374]
- TUBB8B (121473856): LOW QUALITY PROTEIN: tubulin beta 8B [K07375]
- TUBB4B (121473893): tubulin beta-4B chain isoform X1 [K07375]
- TUBB1 (121478026): tubulin beta-1 chain isoform X1 [K07375]
- TUBB (121489905): tubulin beta chain [K07375]
- TUBB6 (121490298): tubulin beta-6 chain [K07375]
- TUBB4A (121495705): tubulin beta-4A chain [K07375]
- 121500201: tubulin beta chain-like [K07375]
- TUBB2B (121500259): tubulin beta-2B chain [K07375]
- 121500448: tubulin beta-2A chain [K07375]
- 121500849: nascent polypeptide-associated complex subunit alpha, muscle-specific form-like [K07375]
- MYO3A (121497642): myosin-IIIa [K08834; EC 2.7.11.1]
- MYO3B (121501392): myosin-IIIb isoform X1 [K08834; EC 2.7.11.1]
- 121476874: LOW QUALITY PROTEIN: tropomyosin alpha-3 chain-like [K09290]
- TPM3 (121484774): tropomyosin alpha-3 chain isoform X1 [K09290]
- MYL2 (121475789): myosin regulatory light chain 2, ventricular/cardiac muscle isoform [K10351]
- 121493338: myosin regulatory light chain 2, ventricular/cardiac muscle isoform-like [K10351]
- MYH14 (121484109): myosin-14 isoform X1 [K10352]
- MYH11 (121487877): LOW QUALITY PROTEIN: myosin-11 [K10352]
- MYH9 (121492159): myosin-9 [K10352]
- MYH10 (121499763): myosin-10 isoform X1 [K10352]
- ACTA1 (121487691): actin, alpha skeletal muscle [K10354]
- MYO1D (121472579): unconventional myosin-Id [K10356]
- MYO1C (121473302): unconventional myosin-Ic isoform X1 [K10356]
- MYO1H (121475594): unconventional myosin-Ih [K10356]
- MYO1B (121480835): unconventional myosin-Ib isoform X1 [K10356]
- MYO1E (121485242): unconventional myosin-Ie [K10356]
- MYO1G (121489101): unconventional myosin-Ig [K10356]
- MYO1A (121490604): unconventional myosin-Ia [K10356]
- MYO1F (121496258): unconventional myosin-If [K10356]
- MYO5B (121474463): unconventional myosin-Vb [K10357]
- MYO5A (121484327): unconventional myosin-Va isoform X1 [K10357]
- MYO5C (121485298): unconventional myosin-Vc isoform X1 [K10357]
- MYO6 (121484018): unconventional myosin-VI [K10358]
- MYO7A (121476387): unconventional myosin-VIIa isoform X1 [K10359]
- MYO9A (121485745): unconventional myosin-IXa isoform X1 [K10360]
- MYO9B (121494495): unconventional myosin-IXb isoform X1 [K10360]
- MYO15B (121474026): LOW QUALITY PROTEIN: myosin XVB [K10361]
- MYO15A (121500547): LOW QUALITY PROTEIN: unconventional myosin-XV [K10361]
- MYO18A (121473085): unconventional myosin-XVIIIa isoform X1 [K10362]
- MYO18B (121475666): unconventional myosin-XVIIIb isoform X1 [K10362]
- CAPZA2 (121474671): F-actin-capping protein subunit alpha-2 [K10364]
- CAPZA3 (121479702): F-actin-capping protein subunit alpha-3 [K10364]
- CAPZA1 (121490732): F-actin-capping protein subunit alpha-1 isoform X1 [K10364]
- CAPZB (121496654): F-actin-capping protein subunit beta isoform X1 [K10365]
- TNNI1 (121499280): troponin I, slow skeletal muscle isoform X1 [K10371]
- TNNT1 (121484902): troponin T, slow skeletal muscle isoform X1 [K10372]
- TPM1 (121480352): tropomyosin alpha-1 chain isoform X1 [K10373]
- TPM2 (121494427): tropomyosin beta chain isoform X1 [K10374]
- 121472573: tropomyosin alpha-4 chain-like [K10375]
- TPM4 (121495369): tropomyosin alpha-4 chain isoform X1 [K10375]
- TUBG1 (121472815): tubulin gamma-1 chain [K10389]
- 121473813: tubulin gamma-2 chain [K10389]
- TUBD1 (121474194): tubulin delta chain [K10390]
- TUBE1 (121490176): tubulin epsilon chain isoform X1 [K10391]
- KIF1A (121497422): kinesin-like protein KIF1A isoform X1 [K10392]
- KIF1B (121500692): kinesin-like protein KIF1B isoform X1 [K10392]
- KIF1C (121500731): kinesin-like protein KIF1C isoform X1 [K10392]
- KIF2B (121473981): kinesin-like protein KIF2B [K10393]
- KIF2C (121481440): kinesin-like protein KIF2C isoform X1 [K10393]
- KIF24 (121495632): kinesin-like protein KIF24 [K10393]
- KIF2A (121497095): kinesin-like protein KIF2A isoform X1 [K10393]
- KIF3A (121495744): kinesin-like protein KIF3A isoform X1 [K10394]
- KIF4A (121483507): chromosome-associated kinesin KIF4A [K10395]
- KIF5C (121482077): kinesin heavy chain [K10396; EC 5.6.1.3]
- KIF5A (121492068): kinesin heavy chain [K10396; EC 5.6.1.3]
- KIF5B (121497220): kinesin-1 heavy chain [K10396; EC 5.6.1.3]
- KIF6 (121489838): kinesin-like protein KIF6 [K10397]
- KIF9 (121494652): kinesin-like protein KIF9 isoform X1 [K10397]
- KIF11 (121479663): kinesin-like protein KIF11 [K10398]
- KIF12 (121496226): kinesin-like protein KIF12 isoform X1 [K10399]
- KIF15 (121494303): kinesin-like protein KIF15 isoform X1 [K10400]
- KIF18A (121476364): kinesin-like protein KIF18A [K10401]
- KIF20B (121485628): kinesin-like protein KIF20B isoform X1 [K10402]
- KIF20A (121495039): kinesin-like protein KIF20A isoform X1 [K10402]
- KIF22 (121486567): kinesin-like protein KIF22 [K10403]
- KIF26A (121493531): kinesin-like protein KIF26A isoform X1 [K10404]
- KIF26B (121494548): kinesin-like protein KIF26B isoform X1 [K10404]
- KIFC1 (121495963): kinesin-like protein KIFC1 [K10405; EC 5.6.1.4]
- KIFC3 (121497211): kinesin-like protein KIFC3 isoform X1 [K10406]
- KIFC2 (121498682): kinesin-like protein KIFC2 [K10406]
- KLC2 (121472341): kinesin light chain 2 [K10407]
- KLC3 (121485655): kinesin light chain 3 [K10407]
- KLC4 (121490103): kinesin light chain 4 [K10407]
- KLC1 (121492855): kinesin light chain 1 isoform X1 [K10407]
- DNAH17 (121472981): dynein heavy chain 17, axonemal isoform X1 [K10408]
- DNAH11 (121474865): LOW QUALITY PROTEIN: dynein heavy chain 11, axonemal [K10408]
- DNAH10 (121475839): dynein heavy chain 10, axonemal isoform X1 [K10408]
- DNAH5 (121477407): dynein heavy chain 5, axonemal [K10408]
- DNAH7 (121480818): dynein heavy chain 7, axonemal [K10408]
- DNAH8 (121486817): dynein heavy chain 8, axonemal [K10408]
- DNAH3 (121487565): dynein heavy chain 3, axonemal [K10408]
- DNAH14 (121487588): LOW QUALITY PROTEIN: dynein heavy chain 14, axonemal [K10408]
- DNAH6 (121491342): dynein heavy chain 6, axonemal [K10408]
- DNAH12 (121495474): dynein heavy chain 12, axonemal [K10408]
- DNAH1 (121495552): LOW QUALITY PROTEIN: dynein heavy chain 1, axonemal [K10408]
- DNAH2 (121499580): dynein heavy chain 2, axonemal [K10408]
- DNAH9 (121500057): dynein heavy chain 9, axonemal [K10408]
- DNAI1 (121496196): dynein intermediate chain 1, axonemal [K10409]
- DNALI1 (121481556): axonemal dynein light intermediate polypeptide 1 [K10410]
- DNAL4 (121492177): dynein light chain 4, axonemal [K10412]
- DYNC1H1 (121492828): cytoplasmic dynein 1 heavy chain 1 [K10413]
- DYNC2H1 (121499433): cytoplasmic dynein 2 heavy chain 1 isoform X1 [K10414]
- DYNC1I2 (121471416): cytoplasmic dynein 1 intermediate chain 2 isoform X1 [K10415]
- DYNC1I1 (121474515): cytoplasmic dynein 1 intermediate chain 1 isoform X1 [K10415]
- DYNC1LI1 (121478832): cytoplasmic dynein 1 light intermediate chain 1 [K10416]
- DYNC1LI2 (121500164): cytoplasmic dynein 1 light intermediate chain 2 isoform X1 [K10416]
- DYNC2LI1 (121490781): cytoplasmic dynein 2 light intermediate chain 1 isoform X1 [K10417]
- DYNLL2 (121473123): dynein light chain 2, cytoplasmic [K10418]
- DYNLL1 (121475777): dynein light chain 1, cytoplasmic [K10418]
- DYNLRB1 (121478272): dynein light chain roadblock-type 1 isoform X1 [K10419]
- 121486133: dynein light chain roadblock-type 1-like [K10419]
- DYNLRB2 (121500360): dynein light chain roadblock-type 2 [K10419]
- DYNLT3 (121483529): dynein light chain Tctex-type 3 [K10420]
- DYNLT1 (121484742): dynein light chain Tctex-type 1 isoform X1 [K10420]
- DCTN2 (121491131): dynactin subunit 2 isoform X1 [K10424]
- DCTN3 (121496239): dynactin subunit 3 [K10425]
- DCTN4 (121486705): dynactin subunit 4 isoform X1 [K10426]
- DCTN5 (121486146): dynactin subunit 5 [K10427]
- DCTN6 (121488960): dynactin subunit 6 [K10428]
- DNAI2 (121473785): dynein intermediate chain 2, axonemal [K11143]
- CENPE (121492456): centromere-associated protein E isoform X1 [K11498]
- TNNC2 (121478152): troponin C, skeletal muscle [K12042]
- TNNI2 (121471444): troponin I, fast skeletal muscle [K12043]
- TNNI3 (121484903): troponin I, cardiac muscle [K12044]
- TNNT2 (121496190): troponin T, cardiac muscle isoform X1 [K12045]
- TNNT3 (121471352): troponin T, fast skeletal muscle isoform X1 [K12046]
- ACTA2 (121475591): actin, aortic smooth muscle [K12313]
- ACTC1 (121484876): actin, alpha cardiac muscle 1 [K12314]
- 121488685: actin, alpha skeletal muscle [K12314]
- ACTG2 (121491159): actin, gamma-enteric smooth muscle [K12315]
- MYO10 (121487592): unconventional myosin-X isoform X1 [K12559]
- MYL3 (121496293): myosin light chain 3 [K12749]
- MYL4 (121473279): myosin light chain 4 isoform X1 [K12750]
- MYL6B (121491693): myosin light chain 6B [K12751]
- MYL6 (121491694): myosin light polypeptide 6 isoform X1 [K12751]
- MYL5 (121489522): myosin light chain 5 isoform X1 [K12753]
- MYL7 (121489111): myosin regulatory light chain 2, atrial isoform [K12754]
- 121477909: myosin regulatory light polypeptide 9-like [K12755]
- 121477910: myosin regulatory light polypeptide 9 [K12755]
- MYL10 (121488012): myosin regulatory light chain 10 isoform X1 [K12756]
- 121474053: myosin regulatory light chain 12B-like [K12757]
- 121480263: myosin regulatory light chain 12B-like isoform X1 [K12757]
- 121482677: myosin regulatory light chain 12B-like [K12757]
- 121485194: myosin regulatory light polypeptide 9 isoform X1 [K12757]
- 121485206: myosin regulatory light chain 12B [K12757]
- 121490458: myosin regulatory light chain 12B [K12757]
- MYL11 (121487576): myosin regulatory light chain 2, skeletal muscle isoform [K12758]
- STARD9 (121484693): stAR-related lipid transfer protein 9 isoform X1 [K16491]
- HOOK3 (121489126): protein Hook homolog 3 isoform X1 [K16536]
- ACTR1A (121484291): alpha-centractin [K16575]
- ACTR1B (121491046): beta-centractin [K16575]
- ACTR10 (121493637): actin-related protein 10 [K16576]
- BICDL1 (121475452): BICD family-like cargo adapter 1 isoform X1 [K16756]
- BICDL2 (121488088): BICD family-like cargo adapter 2 [K16756]
- KIF23 (121479627): kinesin-like protein KIF23 isoform X1 [K17387]
- MYO16 (121476809): unconventional myosin-XVI [K17481]
- 121492896: myosin-6 [K17751]
- 121492897: myosin-7 [K17751]
- KIF13B (121496670): kinesin-like protein KIF13B [K17914]
- KIF13A (121500683): kinesin-like protein KIF13A isoform X1 [K17914]
- KIF14 (121495733): kinesin-like protein KIF14 [K17915]
- KIF16B (121477790): kinesin-like protein KIF16B isoform X1 [K17916]
- KIF7 (121488658): kinesin-like protein KIF7 isoform X1 [K18806]
- KIF3B (121478253): kinesin-like protein KIF3B [K20196]
- KIF3C (121491721): kinesin-like protein KIF3C isoform X1 [K20197]
- KIF17 (121497465): kinesin-like protein KIF17 isoform X1 [K20198]
- MYO7B (121482143): unconventional myosin-VIIb isoform X1 [K21868]
- KIF21A (121479891): kinesin-like protein KIF21A isoform X1 [K24185]
- KIF21B (121493121): kinesin-like protein KIF21B isoform X1 [K24185]
- KIF27 (121479444): kinesin-like protein KIF27 isoform X1 [K24186]
- MYH7B (121477792): myosin-7B isoform X1 [K24220]
- MYH15 (121487120): myosin-15 [K24220]
- 121499334: LOW QUALITY PROTEIN: myosin-3-like [K24220]
- 121500457: myosin-2 [K24220]
- 121500460: myosin-1 [K24220]
- 121500461: myosin-4 isoform X1 [K24220]
- MYH13 (121500462): myosin-13 [K24220]
- MYH8 (121500463): myosin-8 [K24220]
- DNAI3 (121487161): dynein intermediate chain 3, axonemal [K24722]
- DNAI4 (121499512): LOW QUALITY PROTEIN: dynein intermediate chain 4, axonemal [K24723]
- KIFAP3 (121496581): kinesin-associated protein 3 isoform X1 [K25388]
- DYNLT2 (121497882): dynein light chain Tctex-type protein 2 [K25419]
- DYNLT4 (121481548): dynein light chain Tctex-type 4 [K25420]
- DYNLT5 (121500167): dynein light chain Tctex-type 5 [K25421]
- MYO19 (121473243): unconventional myosin-XIX isoform X1 [K25838]
- KIF18B (121472552): kinesin-like protein KIF18B isoform X1 [K26156]
- KIF19 (121472619): kinesin-like protein KIF19 [K26157]
- 121487073: kinesin-like protein KIF19 [K26157]
